One subsystem of Gut microbiome atlas model msp_1280, a genome-scale metabolic model of Elusimicrobia bacterium UBA1436 (metagenomic species pangenome msp_1280): 9 reactions.
The model file names no subsystems; reactions are grouped by the subsystem or pathway that their identifiers have in BiGG, VMH, KEGG or MetaCyc, so a group may be only a fragment of its pathway.

reaction | equation | compartment | EC | gene rule | PMID
Glycerol:NAD+ oxidoreductase | NADH + H+ + Glycerone → NAD + Glycerol | cytosol | 1.1.1.6 | - | -
ATP:glycerol 3-phosphotransferase | ATP + Glycerol → ADP + Glycerol-3-phosphate | cytosol | 2.7.1.30 | - | -
acyl-CoA:sn-glycerol-3-phosphate 1-O-acyltransferase | Glycerol-3-phosphate + Acyl-CoA → CoA + 1-Acyl-sn-glycerol 3-phosphate | cytosol | 2.3.1.15 | - | -
1-acylglycerol-3-phosphate O-acyltransferase | 1-Acyl-sn-glycerol 3-phosphate + Acyl-CoA → CoA + 1,2-diacyl-sn-glycerol 3-phosphate | cytosol | 2.3.1.51 | - | -
Glycerol:NAD+ oxidoreductase | NADH + H+ + D-Glyceraldehyde → NAD + Glycerol | cytosol | 1.1.1.1, 1.1.1.2, 1.1.1.21, 1.1.1.72 | - | -
Glycerol:NADP+ oxidoreductase | NADPH + H+ + D-Glyceraldehyde → NADP + Glycerol | cytosol | 1.1.1.1, 1.1.1.2, 1.1.1.21, 1.1.1.72 | - | -
Phosphatidylglycerol:membrane-derived-oligosaccharide-D-glucose | Phosphatidylglycerol + Diglucosyl-diacylglycerol ⇌ 1,2-Diacyl-sn-glycerol + Glycerophosphoglycoglycerolipid | cytosol | 2.7.8.20 | - | -
ATP:1,2-diacylglycerol 3-phosphotransferase | ATP + 1,2-Diacyl-sn-glycerol → ADP + 1,2-diacyl-sn-glycerol 3-phosphate | cytosol | 2.7.1.107 | - | -
UDP-sulfoquinovose:diacylglycerol alpha-D-sulfoquinovosyltransferase | UDP-6-sulfoquinovose + 1,2-Diacyl-sn-glycerol ⇌ UDP + SQDG | cytosol | 2.4.1.- | - | -

Subsystem: Glycerolipid metabolism